Protein modification > lipidation > Cys-linked prenylation
Micromonas commoda, MapMan bin assignment (PLAZA 5.0)

Identifier: 18.3.2
Parent bin: Protein modification > lipidation
Child terms with annotated genes: Protein modification > lipidation > Cys-linked prenylation > type-I protein prenyltransferase heterodimer (2)

Protein modification > lipidation > Cys-linked prenylation > type-I protein prenyltransferase heterodimer (2):
MCO13G170, MCO05G513
